Tyrosine, Tryptophan, and Phenylalanine Metabolism in Lactobacillus mellis Hon2
Subsystem of EMBL GEMs Lactobacillus mellis Hon2, a genome-scale metabolic model of Lactobacillus mellis Hon2. It holds 13 reactions and 6 genes.
The model file names no subsystems; reactions are grouped by the subsystem or pathway that their identifiers have in BiGG, VMH, KEGG or MetaCyc, so a group may be only a fragment of its pathway.

reaction | equation | compartment | EC | gene rule | PMID
Phenylalanine transaminase | 2-Oxoglutarate + L-Phenylalanine <=> L-Glutamate + Phenylpyruvate | cytosol | 2.6.1.9 | WP_045922077.1 | -
Tyrosine transaminase | 2-Oxoglutarate + L-Tyrosine <=> 3-(4-Hydroxyphenyl)pyruvate + L-Glutamate | cytosol | 2.6.1.1, 2.6.1.5, 2.6.1.57 | WP_045922077.1 | -
Shikimate kinase | ATP + Shikimate => ADP + H+ + Shikimate 5-phosphate | cytosol | 2.7.1.71 | WP_045922072.1 | -
3-phosphoshikimate 1-carboxyvinyltransferase | Phosphoenolpyruvate + Shikimate 5-phosphate <=> 5-O-(1-Carboxyvinyl)-3-phosphoshikimate + Phosphate | cytosol | 2.5.1.19 | WP_045922680.1 | -
Chorismate synthase | 5-O-(1-Carboxyvinyl)-3-phosphoshikimate => Chorismate + Phosphate | cytosol | 4.2.3.5 | WP_045922074.1 | -
Anthranilate synthase | Chorismate + L-Glutamine => Anthranilate + L-Glutamate + H+ + Pyruvate | cytosol | 4.1.3.27 | WP_045922746.1 | -
Anthranilate phosphoribosyltransferase | Anthranilate + 5-Phospho-alpha-D-ribose 1-diphosphate => Diphosphate + N-(5-Phospho-D-ribosyl)anthranilate | cytosol | 2.4.2.18 | - | -
Phosphoribosylanthranilate isomerase (irreversible) | N-(5-Phospho-D-ribosyl)anthranilate => 1-(2-Carboxyphenylamino)-1-deoxy-D-ribulose 5-phosphate | cytosol | 5.3.1.24 | - | -
Indole-3-glycerol-phosphate synthase | 1-(2-Carboxyphenylamino)-1-deoxy-D-ribulose 5-phosphate + H+ => C'-(3-Indolyl)-glycerol 3-phosphate + CO2 + H2O | cytosol | 4.1.1.48 | - | -
Tryptophan synthase (indoleglycerol phosphate) | C'-(3-Indolyl)-glycerol 3-phosphate + L-Serine => Glyceraldehyde 3-phosphate + H2O + L-Tryptophan | cytosol | 4.2.1.20 | - | -
Chorismate mutase | Chorismate => Prephenate | cytosol | 5.4.99.5 | - | -
Prephenate dehydrogenase | NAD+ + Prephenate => 3-(4-Hydroxyphenyl)pyruvate + CO2 + NADH | cytosol | 1.3.1.12 | WP_045922073.1 or WP_045922680.1 | -
Prephenate dehydratase | H+ + Prephenate => CO2 + H2O + Phenylpyruvate | cytosol | 4.2.1.91 | - | -